Organism: Nesterenkonia aurantiaca. Proteins placed by automatic annotation (unreviewed entries).

Member: cytochrome-c oxidase (EC 7.1.1.9). Genes: EV640_11060 (A0A4R7FXH8)
  4 Fe(II)-[cytochrome c] + O2 + 8 H(+)(in) = 4 Fe(III)-[cytochrome c] + 2 H2O + 4 H(+)(out) [RHEA:11436]

Pathway: oxidative phosphorylation (energy metabolism) in Nesterenkonia aurantiaca.
